EMBL GEMs Actibacterium atlanticum 22II S11 z10: Vitamins and Cofactor Biosynthesis
Organism: Actibacterium atlanticum 22II S11 z10
3 reactions and 3 genes.
The model file names no subsystems; reactions are grouped by the subsystem or pathway that their identifiers have in BiGG, VMH, KEGG or MetaCyc, so a group may be only a fragment of its pathway.

1. Acyl Carrier Protein Synthase (ACPS), EC 3.6.1.-
   Coenzyme A + H2O -> 2 H+ + Pantetheine 4'-phosphate + Adenosine 3',5'-bisphosphate  (cytosol)
   Genes: WP_035249466.1

2. Oxygen Independent coproporphyrinogen-III oxidase (CPPPGOAN2)
   2 S-Adenosyl-L-methionine + Coproporphyrinogen III + 2 Nicotinamide adenine dinucleotide phosphate - reduced + 2 Ferredoxin (oxidized form 4:2) -> 2 CO2 + 2 5'-Deoxyadenosine + 2 H+ + 2 L-Methionine + 2 Nicotinamide adenine dinucleotide phosphate + Protoporphyrinogen IX + 2 Ferredoxin (reduced form 4:2)  (cytosol)
   Genes: WP_051597982.1

3. Phosphopantothenate-cysteine ligase (PPNCL), EC 6.3.2.5
   D-4'-Phosphopantothenate + CTP + L-Cysteine -> N-((R)-4-Phosphopantothenoyl)-L-cysteine + CDP + H+ + Phosphate  (cytosol)
   Genes: WP_035248815.1

Genes: WP_035249466.1, WP_051597982.1, WP_035248815.1